L-tryptophan degradation via kynurenine pathway in Dokdonella koreensis DS-123

Class: Amino-acid degradation. Proteins placed by automatic annotation (unreviewed entries).

Sub-pathway: L-kynurenine from L-tryptophan
Step 1 of 2: tryptophan 2,3-dioxygenase (EC 1.13.11.11). Genes: kynA (I596_869, A0A160DSM0)
  L-tryptophan + O2 = N-formyl-L-kynurenine [RHEA:24536]
